FAD biosynthesis in Sporocytophaga myxococcoides

Class: Cofactor biosynthesis. Proteins placed by automatic annotation (unreviewed entries).

Sub-pathway: FAD from FMN
Step 1 of 1: FAD synthase (EC 2.7.7.2); riboflavin kinase (EC 2.7.1.26). Genes: MYP_2312 (A0A098LF60)
  FMN + ATP + H(+) = FAD + diphosphate [RHEA:17237]
  riboflavin + ATP = FMN + ADP + H(+) [RHEA:14357]
